Staphyloxanthin biosynthesis in Alkalibacterium pelagium

Class: Carotenoid biosynthesis. Proteins placed by automatic annotation (unreviewed entries).

Other members. Genes: SAMN04488099_11012 (A0A1H7LTD2)
